Proline degradation in Conexibacter woesei DSM 14684

Genome GCF_000025265.1 (Actinomycetota); 2 of 2 orthologous groups present.

- AdhE, Succinate-semialdehyde dehydrogenase (COG1012; EC 1.2.1.16): CWOE_RS02680 (WP_012932023.1, 528 aa), CWOE_RS04925 (WP_012932471.1, 463 aa), CWOE_RS05280 (WP_012932540.1, 476 aa), CWOE_RS05530 (WP_081425248.1, 523 aa), CWOE_RS06250 (WP_012932727.1, 491 aa), CWOE_RS07105 (WP_012932899.1, 499 aa), CWOE_RS07755 (WP_012933031.1, 479 aa), CWOE_RS10520 (WP_012933586.1, 476 aa), CWOE_RS10955 (WP_012933673.1, 566 aa), CWOE_RS11195 (WP_012933721.1, 479 aa), CWOE_RS11215 (WP_012933725.1, 529 aa), CWOE_RS11440 (WP_012933772.1, 479 aa), CWOE_RS12970 (WP_012934071.1, 486 aa), CWOE_RS13140 (WP_012934105.1, 474 aa), CWOE_RS14600 (WP_012934397.1, 491 aa), CWOE_RS15795 (WP_012934633.1, 532 aa), CWOE_RS19455 (WP_012935352.1, 499 aa), CWOE_RS19465 (WP_012935354.1, 501 aa), CWOE_RS19805 (WP_012935420.1, 580 aa), CWOE_RS20045 (WP_012935466.1, 364 aa), CWOE_RS20295 (WP_012935515.1, 468 aa), CWOE_RS20535 (WP_012935559.1, 556 aa), CWOE_RS21260 (WP_012935701.1, 502 aa), CWOE_RS21265 (WP_012935702.1, 482 aa), CWOE_RS21770 (WP_012935804.1, 482 aa), CWOE_RS22130 (WP_012935875.1, 491 aa), CWOE_RS22150 (WP_012935879.1, 452 aa), CWOE_RS24410 (WP_012936325.1, 498 aa), CWOE_RS25710 (WP_012936585.1, 460 aa), CWOE_RS27380 (WP_012936907.1, 500 aa)
- PutA, Proline dehydrogenase (COG0506; EC 1.5.5.2): CWOE_RS03305 (WP_012932150.1, 331 aa), CWOE_RS30785 (WP_012934634.1, 446 aa)
